# Mismatch repair - Corvus cornix (hooded crow)
KEGG pathway ccw03430
Organism: Corvus cornix (hooded crow) (Eukaryotes > Animals > Birds > Passeriformes)
Derived from the reference map by orthology, which does not show that the pathway is active here.
Class: Genetic Information Processing > Replication and repair

## Genes
- PMS2 (104685049): mismatch repair endonuclease PMS2 [K10858]
- MLH1 (104688940): DNA mismatch repair protein Mlh1 isoform X1 [K08734]
- MSH6 (104685591): LOW QUALITY PROTEIN: DNA mismatch repair protein Msh6 [K08737]
- MSH2 (104685720): LOW QUALITY PROTEIN: DNA mismatch repair protein Msh2 [K08735]
- MSH3 (104695831): DNA mismatch repair protein Msh3 isoform X1 [K08736]
- MLH3 (104685204): DNA mismatch repair protein Mlh3 [K08739]
- RFC1 (104690884): replication factor C subunit 1 isoform X1 [K10754]
- RFC2 (104691131): replication factor C subunit 2 isoform X1 [K10755]
- RFC4 (104687995): replication factor C subunit 4 [K10755]
- RFC3 (104689992): LOW QUALITY PROTEIN: replication factor C subunit 3 [K10756]
- RFC5 (104695036): replication factor C subunit 5 isoform X1 [K10756]
- PCNA (104683760): proliferating cell nuclear antigen [K04802]
- EXO1 (104689125): exonuclease 1 [K10746; EC 3.1.-.-]
- RPA1 (104691066): replication protein A 70 kDa DNA-binding subunit [K07466]
- RPA2 (104697957): replication protein A 32 kDa subunit isoform X1 [K10739]
- RPA3 (104689328): replication protein A 14 kDa subunit [K10740]
- POLD2 (104683153): DNA polymerase delta subunit 2 [K02328]
- POLD3 (104698114): LOW QUALITY PROTEIN: DNA polymerase delta subunit 3 [K03504]
- POLD4 (120410085): DNA polymerase delta subunit 4 [K03505]
